A KEGG organism pathway
Organism: Helicoverpa armigera (cotton bollworm) (Eukaryotes > Animals > Insects > Lepidoptera)
Genes are placed on KEGG's reference pathway by orthology. The organism may not use every step.

[Interactions and regulation (reference wiring, genes placed by orthology)]
* arm is linked to alpha-Cat (relation type not given).
* Src64B activates Cortactin and Fak.
* Cortactin activates shi.
* mys activates Ilk.
* Ilk phosphorylates Pax.
* Pax activates A1 group (A1, A3, A2, 110378449 [ACTB_G1], 135116671 [ACTB_G1]).
* Pi3K21B/Pi3K92E activates Cdc42.
* Cdc42 activates 110372627 [WASL]/110376585 [WASL].
* 110372627 [WASL]/110376585 [WASL] activates Arp2 group (Arp2, Arp3, Arpc5, Arpc4, Arpc3A, Arpc1, Arpc2).
* Arp2 group activates A1 group.
* Crk activates mbc.
* mbc activates Mtl/RhoL/110372021 [RAC1].
* Ced-12 activates mbc.
* Rho1 activates A1 group.
* Vinc activates A1 group.

[Genes]
* Pi3K92E (110372682): phosphatidylinositol 4,5-bisphosphate 3-kinase catalytic subunit delta isoform [K00922; EC 2.7.1.153]
* shi (110374466): dynamin isoform X7 [K01528; EC 3.6.5.5]
* arm (110371505): catenin beta 1 [K02105]
* Pi3K21B (110370679): phosphatidylinositol 3-kinase regulatory subunit gamma [K02649]
* 110372021: ras-related protein Rac1 [K04392]
* Mtl (110379553): ras-related C3 botulinum toxin substrate 1 [K04392]
* RhoL (110383978): ras-like GTP-binding protein RhoL [K04392]
* Cdc42 (110373859): cdc42 homolog [K04393]
* Crk (110372661): C-crk adapter molecule crk [K04438]
* Rho1 (110378339): ras-like GTP-binding protein Rho1 isoform X1 [K04513]
* Chc (110375631): clathrin heavy chain isoform X1 [K04646]
* Cbl (110381365): E3 ubiquitin-protein ligase CBL-B-B isoform X1 [K04707; EC 2.3.2.27]
* alpha-Cat (110381804): catenin alpha isoform X3 [K05691]
* A1 (110378032): actin, muscle [K05692]
* 110378449: actin-A3b, cytoplasmic [K05692]
* A3 (110378454): actin, cytoplasmic A3a [K05692]
* A2 (110380876): actin, muscle-type A2 [K05692]
* 135116671: actin-5C [K05692]
* Vinc (110372659): vinculin [K05700]
* Src64B (110371981): tyrosine-protein kinase Src64B isoform X3 [K05704; EC 2.7.10.2]
* mys (110369895): integrin beta-PS isoform X1 [K05719]
* Fak (110379551): focal adhesion kinase 1 [K05725; EC 2.7.10.2]
* Arpc5 (110375488): actin-related protein 2/3 complex subunit 5-B [K05754]
* Arpc4 (110375624): actin-related protein 2/3 complex subunit 4 [K05755]
* Arpc3A (110370947): actin-related protein 2/3 complex subunit 3 [K05756]
* Arpc1 (110375976): actin-related protein 2/3 complex subunit 1A-B [K05757]
* Arpc2 (110375787): actin-related protein 2/3 complex subunit 2 [K05758]
* Pax (110372705): paxillin [K05760]
* Cortactin (110374022): src substrate cortactin isoform X2 [K06106]
* Ilk (110373704): integrin-linked protein kinase [K06272; EC 2.7.11.1]
* Shc (110383811): SHC-transforming protein 1 [K06279]
* Ced-12 (110373334): engulfment and cell motility protein 1 [K12366]
* mbc (110379175): dedicator of cytokinesis protein 1 isoform X6 [K13708]
* PolZ2 (110380307): mitotic spindle assembly checkpoint protein MAD2B [K13728]
* Septin2 (110373938): septin-2 [K16939]
* Septin1 (110370941): septin-1 [K16942]
* Arp2 (110381479): actin-related protein 2 isoform X4 [K17260]
* Arp3 (110370557): actin-related protein 3 [K18584]
* 110372627: uncharacterized protein LOC110372627 isoform X2 [K23612]
* 110376585: LOW QUALITY PROTEIN: actin nucleation-promoting factor WASL [K23612]

Name of this pathway: Bacterial invasion of epithelial cells - Helicoverpa armigera (cotton bollworm)
KEGG pathway haw05100
Class: Human Diseases > Infectious disease: bacterial

Many pathogenic bacteria can invade phagocytic and non-phagocytic cells and colonize them intracellularly, then become disseminated to other cells. Invasive bacteria induce their own uptake by non-phagocytic host cells (e.g. epithelial cells) using two mechanisms referred to as zipper model and trigger model. Listeria, Staphylococcus, Streptococcus, and Yersinia are examples of bacteria that enter using the zipper model. These bacteria express proteins on their surfaces that interact with cellular receptors, initiating signalling cascades that result in close apposition of the cellular membrane around the entering bacteria. Shigella and Salmonella are the examples of bacteria entering cells using the trigger model. These bacteria use type III secretion systems to inject protein effectors that interact with the actin cytoskeleton.
